Organism: Bacteroides ovatus. Proteins placed by automatic annotation (unreviewed entries).

Member: lipid IVA 3-deoxy-D-manno-octulosonic acid transferase (EC 2.4.99.12). Genes: DW206_21375 (A0A1Y4PX47)
  lipid IVA (E. coli) + CMP-3-deoxy-beta-D-manno-octulosonate = alpha-Kdo-(2->6)-lipid IVA (E. coli) + CMP + H(+) [RHEA:28066]

Pathway: LPS core biosynthesis (bacterial outer membrane biogenesis) in Bacteroides ovatus.
